A KEGG organism pathway
Organism: Anoxybacterium hadale (Prokaryotes > Bacteria > Clostridia > Anoxybacterium)
Projected from a reference pathway through KEGG orthologs, so not all of it need apply to this organism.
Only part of this genome's gene assignments is listed here.

[Reactions]
  Propanoyl-CoA <=> Propenoyl-CoA. Electron-transferring flavoprotein + Propanoyl-CoA <=> Reduced electron-transferring flavoprotein + Propenoyl-CoA (R04432, EC 1.3.8.1). Catalysed by butyryl-CoA dehydrogenase: FRZ06_02470, FRZ06_07225, FRZ06_12550.
  3-Oxopropanoate => Acetyl-CoA. 3-Oxopropanoate + CoA + NAD+ <=> Acetyl-CoA + CO2 + NADH + H+ (R00705, EC 1.2.1.18, 1.2.1.27). Catalysed by malonate-semialdehyde dehydrogenase (acetylating) / methylmalonate-semialdehyde dehydrogenase: FRZ06_13345.
  3-Oxopropanoate => Acetyl-CoA. 3-Oxopropanoate + CoA + NADP+ <=> Acetyl-CoA + CO2 + NADPH + H+ (R00706, EC 1.2.1.18). Catalysed by malonate-semialdehyde dehydrogenase (acetylating) / methylmalonate-semialdehyde dehydrogenase: FRZ06_13345.
  Oxaloacetate + Propanoyl-CoA <=> 2-Methylcitrate. 2-Methylcitrate + CoA <=> Propanoyl-CoA + Oxaloacetate + H2O (R00931, EC 2.3.3.5). Catalysed by 2-methylcitrate synthase: FRZ06_19225.
  Propanoyl-CoA => 2-Oxobutanoate. 2 Oxidized ferredoxin + 2-Oxobutanoate + CoA <=> 2 Reduced ferredoxin + Propanoyl-CoA + CO2 + 2 H+ (R01199, EC 1.2.7.1). Catalysed by pyruvate ferredoxin oxidoreductase alpha subunit: porA (FRZ06_12185); pyruvate ferredoxin oxidoreductase beta subunit: FRZ06_12180.
  Propanoyl phosphate <=> Propanoyl-CoA. Propanoyl-CoA + Orthophosphate <=> Propanoyl phosphate + CoA (R00921, EC 2.3.1.8). Catalysed by phosphate acetyltransferase: pta (FRZ06_13530); putative phosphotransacetylase: FRZ06_09755.
  2-Oxobutanoate <=> Propanoyl-CoA. 2-Oxobutanoate + CoA <=> Propanoyl-CoA + Formate (R06987, EC 2.3.1.54). Catalysed by formate C-acetyltransferase: pflB (FRZ06_00500), pflB (FRZ06_01875).
  Enzyme N6-(dihydrolipoyl)lysine => Enzyme N6-(lipoyl)lysine. Enzyme N6-(dihydrolipoyl)lysine + NAD+ <=> Enzyme N6-(lipoyl)lysine + NADH + H+ (R07618, EC 1.8.1.4). Catalysed by dihydrolipoyl dehydrogenase: lpdA (FRZ06_01825), lpdA (FRZ06_05670), lpdA (FRZ06_13440), lpdA (FRZ06_19655).
  Propanoate <=> Propanoyl-CoA. Acetyl-CoA + Propanoate <=> Acetate + Propanoyl-CoA (R00928, EC 2.8.3.1). Catalysed by propionate CoA-transferase: FRZ06_02225.
  beta-Alanine <=> 3-Oxopropanoate. beta-Alanine + 2-Oxoglutarate <=> 3-Oxopropanoate + L-Glutamate (R00908, EC 2.6.1.19). Catalysed by 4-aminobutyrate aminotransferase / (S)-3-amino-2-methylpropionate transaminase / 5-aminovalerate transaminase: FRZ06_09805.
  (S)-Methylmalonate semialdehyde => Propanoyl-CoA. (S)-Methylmalonate semialdehyde + CoA + NAD+ <=> Propanoyl-CoA + CO2 + NADH + H+ (R00935, EC 1.2.1.27). Catalysed by malonate-semialdehyde dehydrogenase (acetylating) / methylmalonate-semialdehyde dehydrogenase: FRZ06_13345.
  2-Hydroxybutanoic acid <=> 2-Oxobutanoate. 2-Hydroxybutanoic acid + NAD+ <=> 2-Oxobutanoate + NADH + H+ (R01000, EC 1.1.1.27). Catalysed by L-lactate dehydrogenase: FRZ06_20810.
  (S)-Lactate <=> Lactoyl-CoA. Lactoyl-CoA + Propanoate <=> (S)-Lactate + Propanoyl-CoA (R01449, EC 2.8.3.1). Catalysed by propionate CoA-transferase: FRZ06_02225.

This pathway is Propanoate metabolism - Anoxybacterium hadale.
KEGG pathway ahad00640
Class: Metabolism > Carbohydrate metabolism
